Organism: Bartonella grahamii as4aup. Proteins placed by automatic annotation (unreviewed entries).

Sub-pathway: L-leucine from 3-methyl-2-oxobutanoate
Step 4 of 4: branched-chain-amino-acid transaminase (EC 2.6.1.42). Genes: ilvE (Bgr_12240, C6AE61)
  L-leucine + 2-oxoglutarate = 4-methyl-2-oxopentanoate + L-glutamate [RHEA:18321]
  L-isoleucine + 2-oxoglutarate = (S)-3-methyl-2-oxopentanoate + L-glutamate [RHEA:24801]
  L-valine + 2-oxoglutarate = 3-methyl-2-oxobutanoate + L-glutamate [RHEA:24813]

Pathway: L-leucine biosynthesis (amino-acid biosynthesis) in Bartonella grahamii as4aup.
